One subsystem of AGORA2 Achromobacter xylosoxidans ERR2221244, a genome-scale metabolic model of Achromobacter xylosoxidans ERR2221244, version 2.01: 6 reactions and 8 genes.

reaction | equation | compartment | EC | gene rule | PMID
D-Fructose 1-Phosphate D-Glyceraldehyde-3-Phosphate-Lyase | D-Fructose 1-phosphate ⇌ Dihydroxyacetone phosphate + D-Glyceraldehyde | cytosol | 4.1.2.13 | ERR2221244.contigs.RAST.CDS.693 | -
Mannose-1-Phosphate Guanylyltransferase (GDP) | GDP + H+ + D-Mannose 1-phosphate → GDP-alpha-D-mannose(2-) + phosphate | cytosol | 2.7.7.22 | ERR2221244.contigs.RAST.CDS.3348 | -
GDP-D-Mannose Dehydratase | GDP-alpha-D-mannose(2-) → GDP-4-dehydro-6-deoxy-alpha-D-mannose(2-) + H2O | cytosol | 4.2.1.47 | ERR2221244.contigs.RAST.CDS.3346 | -
GDP-L-Fucose Synthase | GDP-4-dehydro-6-deoxy-alpha-D-mannose(2-) + H+ + NADPH → GDP-L-fucose(2-) + NADP+ | cytosol | 1.1.1.271 | ERR2221244.contigs.RAST.CDS.3345 | -
Phosphomannomutase | D-Mannose 1-phosphate ⇌ D-Mannose 6-phosphate | cytosol | 5.4.2.8 | ERR2221244.contigs.RAST.CDS.3353 or ERR2221244.contigs.RAST.CDS.5208 | -
Mannose-6-Phosphate Isomerase | D-Mannose 6-phosphate ⇌ D-Fructose 6-phosphate | cytosol | 5.3.1.8 | ERR2221244.contigs.RAST.CDS.5476 or ERR2221244.contigs.RAST.CDS.1987 | -

Subsystem: Fructose and mannose metabolism